Pathway: Arachidonic acid metabolism - Muscardinus avellanarius (hazel dormouse)
KEGG pathway mave00590
Organism: Muscardinus avellanarius (hazel dormouse)
Derived from the reference map by orthology, which does not show that the pathway is active here.
Only part of this genome's gene assignments is listed here.
Class: Metabolism > Lipid metabolism

[Reactions]
Phosphatidylcholine <=> Arachidonate. Phosphatidylcholine + H2O <=> 1-Acyl-sn-glycero-3-phosphocholine + Arachidonate (R01317, EC 3.1.1.4). Catalysed by secretory phospholipase A2: PLA2G5 (308259788), PLA2G2C (308259797), PLA2G2F (308259992), PLA2G2E (308261520), PLA2G12B (308262040), PLA2G12A (308264284), LOC308271885 (308271885); phospholipase B1, membrane-associated: LOC308273938 (308273938); cytosolic phospholipase A2: PLA2G4A (308265757), PLA2G4D (308270870), PLA2G4F (308270871), PLA2G4E (308271708); calcium-independent phospholipase A2: PLA2G6 (308269746).
Arachidonate => Prostaglandin G2. Arachidonate + 2 Oxygen <=> Prostaglandin G2 (R01590, EC 1.14.99.1). Catalysed by prostaglandin-endoperoxide synthase 2: LOC308264930 (308264930), LOC308265452 (308265452), LOC308265717 (308265717).
Prostaglandin G2 => Prostaglandin H2. Prostaglandin H2 + Acceptor + H2O <=> Prostaglandin G2 + Reduced acceptor (R00073, EC 1.14.99.1). Catalysed by prostaglandin-endoperoxide synthase 2: LOC308264930, LOC308265452, LOC308265717.
Prostaglandin F2alpha => 15-Keto-prostaglandin F2alpha. Prostaglandin F2alpha + NAD+ <=> 15-Keto-prostaglandin F2alpha + NADH + H+ (R02683, EC 1.1.1.141). Catalysed by 15-hydroxyprostaglandin dehydrogenase (NAD): HPGD (308273665).
Prostaglandin E2 => (5Z,13E)-11alpha-Hydroxy-9,15-dioxoprost-5,13-dienoate. Prostaglandin E2 + NAD+ <=> (5Z,13E)-11alpha-Hydroxy-9,15-dioxoprost-5,13-dienoate + NADH + H+ (R02580, EC 1.1.1.141). Catalysed by 15-hydroxyprostaglandin dehydrogenase (NAD): HPGD.
Prostaglandin H2 <=> Prostaglandin D2 (R02266, EC 5.3.99.2). Catalysed by prostaglandin-H2 D-isomerase / glutathione transferase: LOC308263950 (308263950), HPGDS (308264562).
Prostaglandin D2 => 11-epi-Prostaglandin F2alpha. 11-epi-Prostaglandin F2alpha + NADP+ <=> Prostaglandin D2 + H+ + NADPH (R02799, EC 1.1.1.188). Catalysed by aldo-keto reductase family 1 member C3: LOC308277734 (308277734).
Arachidonate => 15(S)-HPETE. Arachidonate + Oxygen <=> 15(S)-HPETE (R01593, EC 1.13.11.33). Catalysed by arachidonate 15-lipoxygenase: LOC308275076 (308275076), LOC308275077 (308275077), LOC308275600 (308275600).
15(S)-HPETE <=> 15H-11,12-EETA (R07042, EC 1.14.14.1). Catalysed by cytochrome P450 family 2 subfamily J: CYP2J2 (308260850).
15H-11,12-EETA => 11,12,15-THETA. 15H-11,12-EETA + H2O <=> 11,12,15-THETA (R07044, EC 1.14.14.1). Catalysed by cytochrome P450 family 2 subfamily J: CYP2J2.
15(S)-HPETE <=> 11H-14,15-EETA (R07043, EC 1.14.14.1). Catalysed by cytochrome P450 family 2 subfamily J: CYP2J2.
11H-14,15-EETA => 11,14,15-THETA. 11H-14,15-EETA + H2O <=> 11,14,15-THETA (R07045, EC 1.14.14.1). Catalysed by cytochrome P450 family 2 subfamily J: CYP2J2.
Arachidonate => 5(S)-HPETE. Arachidonate + Oxygen <=> 5(S)-HPETE (R01595, EC 1.13.11.34). Catalysed by arachidonate 5-lipoxygenase: ALOX5 (308262166).
5(S)-HPETE => Leukotriene A4. 5(S)-HPETE <=> Leukotriene A4 + H2O (R03058, EC 1.13.11.34). Catalysed by arachidonate 5-lipoxygenase: ALOX5.
Leukotriene A4 => Leukotriene B4. Leukotriene A4 + H2O <=> Leukotriene B4 (R03057, EC 3.3.2.6). Catalysed by leukotriene-A4 hydrolase: LTA4H (308270334).
Leukotriene C4 => Leukotriene D4. Leukotriene C4 + H2O <=> Leukotriene D4 + L-Glutamate (R09875, EC 3.4.19.14). Catalysed by gamma-glutamyltranspeptidase / glutathione hydrolase / leukotriene-C4 hydrolase: GGT5 (308277963).
Arachidonate => 12(R)-HPETE. Arachidonate + Oxygen <=> 12(R)-HPETE (R07038, EC 1.13.11.-). Catalysed by arachidonate 12-lipoxygenase (R-type): ALOX12B (308275298).
Arachidonate => 20-HETE. Arachidonate + [Reduced NADPH---hemoprotein reductase] + Oxygen <=> 20-HETE + [Oxidized NADPH---hemoprotein reductase] + H2O (R07041, EC 1.14.14.80). Catalysed by long-chain fatty acid omega-monooxygenase: CYP2U1 (308264025).
Arachidonate => 19(S)-HETE. Arachidonate + [Reduced NADPH---hemoprotein reductase] + Oxygen <=> 19(S)-HETE + [Oxidized NADPH---hemoprotein reductase] + H2O (R07046, EC 1.14.14.1, 1.14.14.80). Catalysed by cytochrome P450 family 2 subfamily J: CYP2J2; long-chain fatty acid omega-monooxygenase: CYP2U1.
Arachidonate => 14,15-EET. Arachidonate + Oxygen + NADPH + H+ <=> 14,15-EET + NADP+ + H2O (R07048, EC 1.14.14.1). Catalysed by cytochrome P450 family 2 subfamily J: CYP2J2.
Arachidonate => 11,12-EET. Arachidonate + Oxygen + NADPH + H+ <=> 11,12-EET + NADP+ + H2O (R07050, EC 1.14.14.1). Catalysed by cytochrome P450 family 2 subfamily J: CYP2J2.
Arachidonate => 8,9-EET. Arachidonate + Oxygen + NADPH + H+ <=> 8,9-EET + NADP+ + H2O (R07051, EC 1.14.14.1). Catalysed by cytochrome P450 family 2 subfamily J: CYP2J2.
Arachidonate => 5,6-EET. Arachidonate + Oxygen + NADPH + H+ <=> 5,6-EET + NADP+ + H2O (R07052, EC 1.14.14.1). Catalysed by cytochrome P450 family 2 subfamily J: CYP2J2.
